Organism: Setaria italica
Source: MapMan bin assignment (PLAZA 5.0)

Genes assigned to this bin (1):
- Seita.4G207000

MapMan bin: Photosynthesis > photophosphorylation > photosystem II > PS-II complex > oxygen-evolving center (OEC) extrinsic components > component OEC23/PsbP
Identifier: 1.1.1.2.2.2
Parent bin: Photosynthesis > photophosphorylation > photosystem II > PS-II complex > oxygen-evolving center (OEC) extrinsic components
